A KEGG organism pathway
Organism: Caldicellulosiruptor bescii (Prokaryotes > Bacteria > other Bacillota > Caldicellulosiruptor)
Derived from the reference map by orthology, which does not show that the pathway is active here.

Reaction sequence 1
1. D-Glucuronate <=> D-Fructuronate (R01482, EC 5.3.1.12). Catalysed by glucuronate isomerase: Athe_1402.
2. D-Fructuronate <=> D-Mannonate. D-Mannonate + NAD+ <=> D-Fructuronate + NADH + H+ (R02454, EC 1.1.1.57). Catalysed by fructuronate reductase: Athe_0855.
3. D-Mannonate <=> 2-Dehydro-3-deoxy-D-gluconate. D-Mannonate <=> 2-Dehydro-3-deoxy-D-gluconate + H2O (R05606, EC 4.2.1.8). Catalysed by mannonate dehydratase: Athe_0856.
4. 2-Dehydro-3-deoxy-D-gluconate <=> 2-Dehydro-3-deoxy-6-phospho-D-gluconate. ATP + 2-Dehydro-3-deoxy-D-gluconate <=> ADP + 2-Dehydro-3-deoxy-6-phospho-D-gluconate (R01541, EC 2.7.1.45). Catalysed by 2-dehydro-3-deoxygluconokinase: Athe_2385.
5. 2-Dehydro-3-deoxy-6-phospho-D-gluconate <=> Pyruvate + D-Glyceraldehyde 3-phosphate. 2-Dehydro-3-deoxy-6-phospho-D-gluconate <=> D-Glyceraldehyde 3-phosphate + Pyruvate (R05605, EC 4.1.2.14). Catalysed by 2-dehydro-3-deoxyphosphogluconate aldolase / (4S)-4-hydroxy-2-oxoglutarate aldolase: Athe_2386.

Further reactions
* beta-D-Glucuronoside => D-Glucuronate. H2O + beta-D-Glucuronoside <=> D-Glucuronate + Alcohol (R01478, EC 3.2.1.31). Catalysed by beta-glucuronidase: Athe_2086.
* Xylitol <=> D-Xylulose. Xylitol + NAD+ <=> D-Xylulose + NADH + H+ (R01896, EC 1.1.1.14). Catalysed by L-iditol 2-dehydrogenase: Athe_2206.
* D-Xylulose <=> D-Xylulose 5-phosphate. ATP + D-Xylulose <=> ADP + D-Xylulose 5-phosphate (R01639, EC 2.7.1.17). Catalysed by xylulokinase: Athe_0567, Athe_2391.
* Digalacturonate => D-Galacturonate. Digalacturonate + H2O <=> 2 D-Galacturonate (R07413, EC 3.2.1.67). Catalysed by galacturan 1,4-alpha-galacturonidase: Athe_2028.
* D-Glucose 1-phosphate => UDP-glucose. UTP + D-Glucose 1-phosphate <=> Diphosphate + UDP-glucose (R00289, EC 2.7.7.9). Catalysed by UTP--glucose-1-phosphate uridylyltransferase: Athe_1151.
* D-Galacturonate <=> D-Tagaturonate (R01983, EC 5.3.1.12). Catalysed by glucuronate isomerase: Athe_1402.
* L-Xylulose <=> L-Xylulose 1-phosphate. ATP + L-Xylulose <=> ADP + L-Xylulose 1-phosphate (R01902, EC 2.7.1.5). Catalysed by rhamnulokinase: Athe_0841.
* D-Xylose <=> D-Xylulose (R01432, EC 5.3.1.5). Catalysed by xylose isomerase: Athe_0603.
* 5-Dehydro-4-deoxy-D-glucuronate <=> (4S)-4,6-Dihydroxy-2,5-dioxohexanoate (R04383, EC 5.3.1.17). Catalysed by 4-deoxy-L-threo-5-hexosulose-uronate ketol-isomerase: Athe_2384.
* 2-Dehydro-3-deoxy-D-gluconate <=> (4S)-4,6-Dihydroxy-2,5-dioxohexanoate. 2-Dehydro-3-deoxy-D-gluconate + NAD+ <=> (4S)-4,6-Dihydroxy-2,5-dioxohexanoate + NADH + H+ (R01542, EC 1.1.1.127). Catalysed by 2-dehydro-3-deoxy-D-gluconate 5-dehydrogenase: Athe_2383.
* D-Ribulose 5-phosphate <=> D-Xylulose 5-phosphate (R01529, EC 5.1.3.1). Catalysed by ribulose-phosphate 3-epimerase: Athe_1047.
* D-Arabinose <=> D-Ribulose (R01577, EC 5.3.1.3). Catalysed by L-fucose/D-arabinose isomerase: Athe_2073.
* D-Ribulose <=> D-Ribulose 5-phosphate. ATP + D-Ribulose <=> ADP + D-Ribulose 5-phosphate (R01526, EC 2.7.1.16). Catalysed by L-ribulokinase: Athe_2229.
* D-Ribulose 1-phosphate <=> Glycerone phosphate + Glycolaldehyde (R12696, EC 4.1.2.17). Catalysed by L-fuculose-phosphate aldolase: Athe_0695, Athe_2580.
* L-Ribulose <=> L-Ribulose 5-phosphate. ATP + L-Ribulose <=> ADP + L-Ribulose 5-phosphate (R02439, EC 2.7.1.16). Catalysed by L-ribulokinase: Athe_2229.
* L-Ribulose 5-phosphate <=> D-Xylulose 5-phosphate (R05850, EC 5.1.3.4). Catalysed by L-ribulose-5-phosphate 4-epimerase: Athe_2227.

The pathway described above: Pentose and glucuronate interconversions - Caldicellulosiruptor bescii
KEGG pathway ate00040
Class: Metabolism > Carbohydrate metabolism

Modules complete in this genome
* Glucuronate degradation, glucuronate => pyruvate + glyceraldehyde-3P (M00061)
